Pathway: Novobiocin biosynthesis - Corynebacterium crudilactis
KEGG pathway ccjz00401
Organism: Corynebacterium crudilactis (Prokaryotes > Bacteria > Actinomycetota > Corynebacterium)
Genes are placed on KEGG's reference pathway by orthology. The organism may not use every step.
Class: Metabolism > Biosynthesis of other secondary metabolites

Reactions:
  L-Tyrosine <=> 3-(4-Hydroxyphenyl)pyruvate. L-Tyrosine + 2-Oxoglutarate <=> 3-(4-Hydroxyphenyl)pyruvate + L-Glutamate (R00734, EC 2.6.1.9). Catalysed by histidinol-phosphate aminotransferase: ccrud_01160, ccrud_09190.
  Prephenate => 3-(4-Hydroxyphenyl)pyruvate. Prephenate + NAD+ <=> 3-(4-Hydroxyphenyl)pyruvate + CO2 + NADH + H+ (R01728, EC 1.3.1.12). Catalysed by prephenate dehydrogenase: ccrud_01190.
